One subsystem of Gut microbiome atlas model msp_1065, a genome-scale metabolic model of unclassified Veillonellaceae (metagenomic species pangenome msp_1065): 6 reactions.
The model file names no subsystems; reactions are grouped by the subsystem or pathway that their identifiers have in BiGG, VMH, KEGG or MetaCyc, so a group may be only a fragment of its pathway.

reaction | equation | compartment | EC | gene rule | PMID
(S)-3-Hydroxydodecanoyl-CoA hydro-lyase | (S)-3-Hydroxydodecanoyl-CoA <=> H2O + (2E)-Dodecenoyl-CoA | cytosol | 4.2.1.17, 4.2.1.74 | - | -
(S)-3-Hydroxyhexadecanoyl-CoA hydro-lyase | (S)-3-Hydroxyhexadecanoyl-CoA <=> H2O + (2E)-Hexadecenoyl-CoA | cytosol | 4.2.1.17, 4.2.1.74 | - | -
(S)-3-Hydroxytetradecanoyl-CoA hydro-lyase | (S)-3-Hydroxytetradecanoyl-CoA <=> H2O + (2E)-Tetradecenoyl-CoA | cytosol | 4.2.1.17, 4.2.1.74 | - | -
(S)-Hydroxydecanoyl-CoA hydro-lyase | (S)-Hydroxydecanoyl-CoA <=> H2O + (2E)-Decenoyl-CoA | cytosol | 4.2.1.17, 4.2.1.74 | - | -
(S)-Hydroxyoctanoyl-CoA hydro-lyase | (S)-Hydroxyoctanoyl-CoA <=> H2O + (2E)-Octenoyl-CoA | cytosol | 4.2.1.17, 4.2.1.74 | - | -
(S)-Hydroxyhexanoyl-CoA hydro-lyase | (S)-Hydroxyhexanoyl-CoA <=> H2O + (2E)-Hexenoyl-CoA | cytosol | 4.2.1.17, 4.2.1.74 | - | -

Subsystem: Fatty acid elongation